Chorismate biosynthesis in Niabella soli DSM 19437

Class: Metabolic intermediate biosynthesis. Proteins placed by automatic annotation (unreviewed entries).

Sub-pathway: chorismate from D-erythrose 4-phosphate and phosphoenolpyruvate
Step 3 of 7: 3-dehydroquinate dehydratase (EC 4.2.1.10). Genes: aroQ (NIASO_02585, W0EU76)
  3-dehydroquinate = 3-dehydroshikimate + H2O [RHEA:21096]
Step 5 of 7: shikimate kinase (EC 2.7.1.71). Genes: aroK (NIASO_00070, W0EXU6)
  shikimate + ATP = 3-phosphoshikimate + ADP + H(+) [RHEA:13121]
Step 6 of 7: 3-phosphoshikimate 1-carboxyvinyltransferase (EC 2.5.1.19). Genes: aroA (NIASO_01135, W0EYM6)
  3-phosphoshikimate + phosphoenolpyruvate = 5-O-(1-carboxyvinyl)-3-phosphoshikimate + phosphate [RHEA:21256]
Step 7 of 7: chorismate synthase (EC 4.2.3.5). Genes: aroC (NIASO_01140, W0ETV3)
  5-O-(1-carboxyvinyl)-3-phosphoshikimate = chorismate + phosphate [RHEA:21020]
